AGORA2 Gardnerella vaginalis JCP7672: Purine catabolism
Organism: Gardnerella vaginalis JCP7672
3 reactions and 6 genes.
Reactions are grouped by the subsystem they have in other AGORA2 strains.

- 5-amino-1-(5-phospho-D-ribosyl)imidazole-4-carboxylate + proton => 5-amino-1-(5-phospho-D-ribosyl)imidazole + Carbon dioxide in the cytoplasm. 5aizc decarboxylase (EC 4.1.1.21), encoded by (HMPREF1575_RS03580 and HMPREF1575_RS03575) or HMPREF1575_RS03580 or HMPREF1575_RS03575. MetaNetX MNXR81638.
- Adenosine + Water => Adenine + D-ribose in the cytoplasm. adenosine hydrolase (EC 3.2.2.8), encoded by HMPREF1575_RS02580 or HMPREF1575_RS06225. MetaNetX MNXR68287.
- Diphosphate + Xanthosine 5-phosphate <=> 5-Phospho-alpha-D-ribose 1-diphosphate + Xanthine in the cytoplasm. Xanthine phosphoribosyltransferase, reversible (EC 2.4.2.22, 2.4.2.8), encoded by HMPREF1575_RS00945 or HMPREF1575_RS01580. MetaNetX MNXR70076.